Organism: Homo sapiens

Components:
1. CYP26A1 (Cytochrome P450 26A1, UniProt O43174)
2. KCNS3 (Delayed-rectifier potassium channel regulatory subunit KCNS3, UniProt Q9BQ31)
3. DNAJC18 (DnaJ homolog subfamily C member 18, UniProt Q9H819)
4. KCNQ5 (Potassium voltage-gated channel subfamily KQT member 5, UniProt Q9NR82)

hu.MAP: huMAP3_02626.1
Evidence: machine learning method evidence used in automatic assertion (ECO:0008004)

Complex: Predicted complex CYP26A1-DNAJC18-KCNQ5-KCNS3
Complex Portal accession: CPX-12887